Organism: Brassica rapa
Source: MapMan bin assignment (PLAZA 5.0)

Genes assigned to this bin (1):
- BraA09t38244Z

MapMan bin: Cell cycle organisation > mitosis and meiosis > meiotic recombination > meiotic crossover > class II interference-insensitive crossover pathway > MUS81-dependent pathway > MUS81-EME1 Holliday junction cleavage heterodimer > component MUS81
Identifier: 13.3.5.5.2.1.1.1
Parent bin: Cell cycle organisation > mitosis and meiosis > meiotic recombination > meiotic crossover > class II interference-insensitive crossover pathway > MUS81-dependent pathway > MUS81-EME1 Holliday junction cleavage heterodimer
